MapMan bin: Protein biosynthesis > ribosome biogenesis > large ribosomal subunit (LSU) > LSU proteome > component RPL4
Species: Phyllostachys edulis
Database: MapMan bin assignment (PLAZA 5.0)
Identifier: 17.1.2.1.2
Parent bin: Protein biosynthesis > ribosome biogenesis > large ribosomal subunit (LSU) > LSU proteome

Genes assigned to this bin (4):
- PH02Gene06733
- PH02Gene11860
- PH02Gene20298
- PH02Gene23718
